Pyridoxal 5'-phosphate biosynthesis in Nesterenkonia aurantiaca

Class: Cofactor biosynthesis. Proteins placed by automatic annotation (unreviewed entries).

Member: pyridoxal 5'-phosphate synthase (glutamine hydrolyzing) (EC 4.3.3.6). Genes: pdxS (EV640_10146, A0A4R7G790)
  aldehydo-D-ribose 5-phosphate + D-glyceraldehyde 3-phosphate + L-glutamine = pyridoxal 5'-phosphate + L-glutamate + phosphate + 3 H2O + H(+) [RHEA:31507]
Member: pyridoxal 5'-phosphate synthase (glutamine hydrolyzing) (EC 4.3.3.6); glutaminase (EC 3.5.1.2). Genes: pdxT (EV640_10147, A0A4R7G764)
  aldehydo-D-ribose 5-phosphate + D-glyceraldehyde 3-phosphate + L-glutamine = pyridoxal 5'-phosphate + L-glutamate + phosphate + 3 H2O + H(+) [RHEA:31507]
  L-glutamine + H2O = L-glutamate + NH4(+) [RHEA:15889]
